Folate biosynthesis in Lachancea fermentati
Subsystem of ecModel (Yeast-Species-GEMs, ec_Lachancea_fermentati_GEM), a genome-scale metabolic model of Lachancea fermentati. It holds 13 reactions and 8 genes.

1. 4-amino-4-deoxychorismate synthase, EC 2.6.1.85
   chorismate + L-glutamine -> 4-amino-4-deoxychorismate + L-glutamate  (cytoplasm)
   Genes: ABZ1 [A0A1G4M906_LACFM]

2. dihydrofolate synthase (No1)
   7,8-dihydropteroate + ATP + L-glutamate + 0.022878 prot_A0A1G4MAD1 -> ADP + dihydrofolic acid + H+ + phosphate  (cytoplasm)
   Genes: FOL3 [A0A1G4MAD1_LACFM]

3. dihydrofolate reductase, EC 1.5.1.3
   dihydrofolic acid + H+ + NADPH -> NADP(+) + THF  (cytoplasm)
   Genes: DFR1 [A0A1G4MHV3_LACFM]

4. tetrahydrofolate:L-glutamate gamma-ligase (ADP-forming) (No1)
   ATP + L-glutamate + THF + 0.00013889 prot_A0A1G4MHY1 -> 5,6,7,8-tetrahydrofolyl-L-glutamic acid + ADP + H+ + phosphate  (cytoplasm)
   Genes: MET7 [A0A1G4MHY1_LACFM]

5. tetrahydrofolate:L-glutamate gamma-ligase (ADP-forming) (reversible) (No1)
   5,6,7,8-tetrahydrofolyl-L-glutamic acid + ADP + H+ + phosphate + 0.00013889 prot_A0A1G4MHY1 -> ATP + L-glutamate + THF  (cytoplasm)
   Genes: MET7 [A0A1G4MHY1_LACFM]

6. dihydrofolate reductase, EC 1.5.1.3
   dihydrofolic acid + H+ + NADPH -> NADP(+) + THF  (mitochondrion)
   Genes: DFR1 [A0A1G4MHV3_LACFM]

7. dihydroneopterin aldolase, EC 2.5.1.15, 2.7.6.3, 4.1.2.25
   7,8-dihydroneopterin -> 2-amino-6-(hydroxymethyl)-7,8-dihydropteridin-4-ol + glycolaldehyde  (mitochondrion)
   Genes: FOL1 [A0A1G4MH56_LACFM]

8. 2-amino-4-hydroxy-6-hydroxymethyldihydropteridine diphosphokinase, EC 2.5.1.15, 2.7.6.3, 4.1.2.25
   2-amino-6-(hydroxymethyl)-7,8-dihydropteridin-4-ol + ATP -> (2-amino-4-hydroxy-7,8-dihydropteridin-6-yl)methyl trihydrogen diphosphate + AMP + H+  (mitochondrion)
   Genes: FOL1 [A0A1G4MH56_LACFM]

9. dihydropteroate synthase, EC 2.5.1.15, 2.7.6.3, 4.1.2.25
   (2-amino-4-hydroxy-7,8-dihydropteridin-6-yl)methyl trihydrogen diphosphate + 4-aminobenzoate -> 7,8-dihydropteroate + diphosphate  (mitochondrion)
   Genes: FOL1 [A0A1G4MH56_LACFM]

10. dihydropteroate synthase, EC 2.5.1.15, 2.7.6.3, 4.1.2.25
   2-amino-6-(hydroxymethyl)-7,8-dihydropteridin-4-ol + 4-aminobenzoate -> 7,8-dihydropteroate + H2O  (mitochondrion)
   Genes: FOL1 [A0A1G4MH56_LACFM]

11. GTP cyclohydrolase I, EC 3.5.4.16
   GTP + H2O -> 7,8-dihydroneopterin 3'-triphosphate + formate + H+  (cytoplasm)
   Genes: FOL2 [A0A1G4MDT1_LACFM]

12. alkaline phosphatase (dihydroneopterin) (No1)
   7,8-dihydroneopterin 3'-triphosphate + 3 H2O + 1.2346e-07 prot_A0A1G4MI71 -> 7,8-dihydroneopterin + 2 H+ + 3 phosphate  (cytoplasm)
   Genes: PHO8 [A0A1G4MI71_LACFM]

13. GTP cyclohydrolase II, EC 3.5.4.25
   GTP + 3 H2O -> 2,5-diamino-4-hydroxy-6-(5-phosphoribosylamino)pyrimidine + diphosphate + formate + 2 H+  (cytoplasm)
   Genes: RIB1 [A0A1G4MIH5_LACFM]

Genes: FOL1, ABZ1, DFR1, FOL2, RIB1, PHO8, FOL3, MET7